EMBL GEMs Aeromonas molluscorum 848: Transport, Outer Membrane
Organism: Aeromonas molluscorum 848
40 reactions and 16 genes.
The model file names no subsystems; reactions are grouped by the subsystem or pathway that their identifiers have in BiGG, VMH, KEGG or MetaCyc, so a group may be only a fragment of its pathway.

1. 1,4-alpha-D-glucan transport via diffusion (extracellular to periplasm) irreversible (14GLUCANtexi), EC 2.4.1.161
   1,4-alpha-D-glucan [extracellular space] -> 1,4-alpha-D-glucan [periplasm]
   Genes: WP_005892024.1

2. Adenosine transport via diffusion (extracellular to periplasm) (ADNtex)
   Adenosine [extracellular space] <-> Adenosine [periplasm]
   Genes: WP_005893309.1

3. Arsenate transporter (extracellular to periplasm) (ASO4tex)
   Arsenate [extracellular space] <-> Arsenate [periplasm]
   Genes: WP_005903832.1 or WP_005905615.1

4. Benzoate transport via diffusion (extracellular to periplasm) (BZtex)
   Benzoate [extracellular space] <-> Benzoate [periplasm]
   Genes: WP_005903832.1 or WP_005905615.1

5. CHOLS LPAREN ex RPAREN (CHOLS_ex)
   Choline sulfate [extracellular space] <-> Choline sulfate [periplasm]
   Genes: WP_005894384.1

6. Chloramphenicol transport via TolC system (CMtpp)
   Chloramphenicol [periplasm] + H+ [periplasm] -> H+ [cytosol] + Chloramphenicol [extracellular space]
   Genes: (WP_005895731.1 and WP_005898694.1 and WP_083940352.1) or (WP_005898691.1 and WP_005898694.1 and WP_083940352.1)

7. Cromate transport via diffusion (extracellular to periplasm) (CRO4tex)
   Chromate [extracellular space] <-> Chromate [periplasm]
   Genes: WP_005903832.1 or WP_005905615.1

8. Deoxyadenosine transport via diffusion (extracellular to periplasm) (DADNtex)
   Deoxyadenosine [extracellular space] <-> Deoxyadenosine [periplasm]
   Genes: WP_005893309.1

9. Deoxycytidine transport via diffusion (extracellular to periplasm) (DCYTtex)
   Deoxycytidine [extracellular space] <-> Deoxycytidine [periplasm]
   Genes: WP_005893309.1

10. Fatty acid (dodecanoate) transport via facilitated irreversible diffusion (extracellular to periplasm) (DDCAtexi)
   Dodecanoate (n-C12:0) [extracellular space] -> Dodecanoate (n-C12:0) [periplasm]
   Genes: WP_005899032.1

11. Doxorubicin transport via TolC system (DOXRBCNtpp)
   Doxorubicin [periplasm] + H+ [periplasm] -> H+ [cytosol] + Doxorubicin [extracellular space]
   Genes: (WP_005895731.1 and WP_005898694.1 and WP_083940352.1) or (WP_005898691.1 and WP_005898694.1 and WP_083940352.1)

12. Deoxyuridine transport via diffusion (extracellular to periplasm) (DURItex)
   Deoxyuridine [extracellular space] <-> Deoxyuridine [periplasm]
   Genes: WP_005893309.1

13. Fe-enterobactin transport via ton system (extracellular) (FEENTERtonex)
   Fe-enterobactin [extracellular space] + H+ [periplasm] -> H+ [cytosol] + Fe-enterobactin [periplasm]
   Genes: WP_005893224.1 and WP_005908537.1 and WP_005908538.1

14. Fusidic acid transport via TolC system (FUSAtpp)
   Fusidic acid [periplasm] + H+ [periplasm] -> H+ [cytosol] + Fusidic acid [extracellular space]
   Genes: (WP_005895731.1 and WP_005898694.1 and WP_083940352.1) or (WP_005898691.1 and WP_005898694.1 and WP_083940352.1)

15. Guanine transport via diffusion (extracellular to periplasm) (GUAtex)
   Guanine [extracellular space] <-> Guanine [periplasm]
   Genes: WP_005893309.1 or WP_005903832.1 or WP_005905615.1

16. Hexadecanoate transport via facilitated irreversible diffusion (extracellular to periplasm) (HDCAtexi)
   Hexadecanoate (n-C16:0) [extracellular space] -> Hexadecanoate (n-C16:0) [periplasm]
   Genes: WP_005899032.1

17. Hexadecenoate transport via facilitated irreversible diffusion (extracellular to periplasm) (HDCEAtexi)
   Hexadecenoate (n-C16:1) [extracellular space] -> Hexadecenoate (n-C16:1) [periplasm]
   Genes: WP_005899032.1

18. 4-hydroxyphenylacetate transport via diffusion (extracellular to periplasm) (HPAtex)
   4-Hydroxyphenylacetate [extracellular space] <-> 4-Hydroxyphenylacetate [periplasm]
   Genes: WP_005892727.1 or WP_005901655.1 or WP_005902684.1

19. Isobutyrate transport via diffusion (extracellular to periplasm) (IBTtex)
   Isobutyrate [extracellular space] <-> Isobutyrate [periplasm]
   Genes: WP_005903832.1 or WP_005905615.1

20. Inosine transport via diffusion (extracellular to periplasm) (INStex)
   Inosine [extracellular space] <-> Inosine [periplasm]
   Genes: WP_005893309.1

21. Maltohexaose transport via diffusion (extracellular to periplasm) irreversible (MALTHXtexi)
   Maltohexaose [extracellular space] -> Maltohexaose [periplasm]
   Genes: WP_005892024.1

22. MaltopentaoseMaltotriose transport via diffusion (extracellular to periplasm) irreversible (MALTPTtexi)
   Maltopentaose [extracellular space] -> Maltopentaose [periplasm]
   Genes: WP_005892024.1

23. MaltoseMaltotriose transport via diffusion (extracellular to periplasm) irreversible (MALTtexi)
   Maltose [extracellular space] -> Maltose [periplasm]
   Genes: WP_005892024.1

24. Maltotriose transport via diffusion (extracellular to periplasm) irreversible (MALTTRtexi)
   Maltotriose [extracellular space] -> Maltotriose [periplasm]
   Genes: WP_005892024.1

25. MaltotetraoseMaltotriose transport via diffusion (extracellular to periplasm) irreversible (MALTTTRtexi)
   Maltotetraose [extracellular space] -> Maltotetraose [periplasm]
   Genes: WP_005892024.1

26. Minocycline transport via TolC system (MINCYCtpp)
   H+ [periplasm] + Minocycline [periplasm] -> H+ [cytosol] + Minocycline [extracellular space]
   Genes: (WP_005895731.1 and WP_005898694.1 and WP_083940352.1) or (WP_005898691.1 and WP_005898694.1 and WP_083940352.1)

27. Nitrogen exchange, diffusion (extra-organism to periplasm) (N2tex)
   Nitrogen [extracellular space] <-> Nitrogen [periplasm]
   Genes: WP_005903832.1 or WP_005905615.1

28. Octadecanoate transport via facilitated irreversible diffusion (extracellular to periplasm) (OCDCAtexi)
   Octadecanoate (n-C18:0) [extracellular space] -> Octadecanoate (n-C18:0) [periplasm]
   Genes: WP_005899032.1

29. Octadecenoate (n-C18:1) transport via facilitated irreversible diffusion (extracellular to periplasm) (OCDCEAtexi)
   Octadecenoate (n-C18:1) [extracellular space] -> Octadecenoate (n-C18:1) [periplasm]
   Genes: WP_005899032.1

30. Oxalate:Formate antiporter (extracellular to periplasm) (OXFOtex)
   Oxalate [extracellular space] <-> Oxalate [periplasm]
   Genes: WP_005903832.1 or WP_005905615.1

31. Salmochelin S4 Fe III transport via ton system extracellular (SALCHS4FEtonex)
   H+ [periplasm] + Salmochelin-S4-Fe-III [extracellular space] -> H+ [cytosol] + Salmochelin-S4-Fe-III [periplasm]

32. Toluene  outer membrane porin transport (TOLtex)
   Toluene [extracellular space] <-> Toluene [periplasm]
   Genes: WP_005903832.1 or WP_005905615.1

33. Tetradecanoate transport via facilitated irreversible diffusion (extracellular to periplasm) (TTDCAtexi)
   Tetradecanoate (n-C14:0) [extracellular space] -> Tetradecanoate (n-C14:0) [periplasm]
   Genes: WP_005899032.1

34. Tetradecenoate transport via facilitated irreversible diffusion (extracellular to periplasm) (TTDCEAtexi)
   Tetradecenoate (n-C14:1) [extracellular space] -> Tetradecenoate (n-C14:1) [periplasm]
   Genes: WP_005899032.1

35. Tetracycline transport via TolC system (TTRCYCtpp)
   H+ [periplasm] + Tetracycline [periplasm] -> H+ [cytosol] + Tetracycline [extracellular space]
   Genes: (WP_005895731.1 and WP_005898694.1 and WP_083940352.1) or (WP_005898691.1 and WP_005898694.1 and WP_083940352.1)

36. Uridine transport via diffusion (extracellular to periplasm) (URItex)
   Uridine [extracellular space] <-> Uridine [periplasm]
   Genes: WP_005893309.1

37. Novobiocin transport via diffusion (extracellular to periplasm) (NOVBCNtex)
   Novobiocin [extracellular space] <-> Novobiocin [periplasm]
   Genes: none (spontaneous)

38. Novobiocin transport via TolC system (NOVBCNtpp)
   H+ [periplasm] + Novobiocin [periplasm] -> H+ [cytosol] + Novobiocin [extracellular space]
   Genes: (WP_005895731.1 and WP_005898694.1 and WP_083940352.1) or (WP_005898691.1 and WP_005898694.1 and WP_083940352.1)

39. Rifampin transport via diffusion (extracellular to periplasm) (RFAMPtex)
   Rifampin [extracellular space] <-> Rifampin [periplasm]
   Genes: none (spontaneous)

40. Rifampin transport via TolC system (RFAMPtpp)
   H+ [periplasm] + Rifampin [periplasm] -> H+ [cytosol] + Rifampin [extracellular space]
   Genes: (WP_005895731.1 and WP_005898694.1 and WP_083940352.1) or (WP_005898691.1 and WP_005898694.1 and WP_083940352.1)